Organism: Vicia faba var. faba

Inferred computationally, by protein orthology, from the curated rice pathway; names of forms and residue numbers follow that pathway's proteins.

Steps (the source gives no order; links and order are inferred where one step's product is used by another):

Step 1: Localization of GRF6
Reaction: Vfaba.Hedin2.R1.3g218920 [cytosol] -> Vfaba.Hedin2.R1.3g218920 [nucleoplasm]
Followed by: step 2

Step 2: GRF6:GIF1 complex formation
Reaction: Homologues of GIF1 + Vfaba.Hedin2.R1.3g218920 -> GRF6:GIF1 complex
Takes place in: nucleoplasm
Where:
  Homologues of GIF1 = any of Vfaba.Hedin2.R1.5g186200, Vfaba.Hedin2.R1.3g081240
  GRF6:GIF1 complex = complex of Homologues of GIF1, Vfaba.Hedin2.R1.3g218920

Step 3: Localization of GAMYB
Reaction: Vfaba.Hedin2.R1.2g020760 [cytosol] -> Vfaba.Hedin2.R1.2g020760 [nucleoplasm]

Step 4: Localization of SPL17
Reaction: Vfaba.Hedin2.R1.5g112280 [cytosol] -> Vfaba.Hedin2.R1.5g112280 [nucleoplasm]

Step 5: Localization of IDS1
Reaction: Vfaba.Hedin2.R1.6g031800 [cytosol] -> Vfaba.Hedin2.R1.6g031800 [nucleoplasm]

Step 6: Localization of SNB
Reaction: Vfaba.Hedin2.R1.6g031800 [cytosol] -> Vfaba.Hedin2.R1.6g031800 [nucleoplasm]

Step 7: Localization of SPL14
Reaction: Vfaba.Hedin2.R1.5g112280 [cytosol] -> Vfaba.Hedin2.R1.5g112280 [nucleoplasm]

Step 8: Conversion of inactive cytokinin to active cytokinin
Reaction: H2O + 9-ribosyl-trans-zeatin 5'-phosphate [cytosol] -> trans-zeatin [cytosol] + D-ribose 5-phosphate [cytosol]
Enzyme or catalyst: Vfaba.Hedin2.R1.3g038320 [cytosol], hydrolase activity, hydrolyzing N-glycosyl compounds (EC 3.2.2)
Where:
  D-ribose 5-phosphate = D-ribofuranose 5-phosphate(2-)

Step 9: Localization of AFB2
Reaction: Vfaba.Hedin2.R1.5g081600 [cytosol] -> Vfaba.Hedin2.R1.5g081600 [nucleoplasm]

Step 10: Localization of TIR1
Reaction: Homologues of TIR1 [cytosol] -> Homologues of TIR1 [nucleoplasm]
Where:
  Homologues of TIR1 = any of Vfaba.Hedin2.R1.3g103960, Vfaba.Hedin2.R1.5g159200

Genes (10): Vfaba.Hedin2.R1.2g020760, Vfaba.Hedin2.R1.3g038320, Vfaba.Hedin2.R1.3g081240, Vfaba.Hedin2.R1.3g103960, Vfaba.Hedin2.R1.3g218920, Vfaba.Hedin2.R1.5g081600, Vfaba.Hedin2.R1.5g112280, Vfaba.Hedin2.R1.5g159200, Vfaba.Hedin2.R1.5g186200, Vfaba.Hedin2.R1.6g031800

Name of the pathway: Reproductive meristem phase change
Plant Reactome R-VFA-9608575; GO: vegetative to reproductive phase transition of meristem (GO:0010228)

Parent pathway: Reproductive structure development